Organism: Prauserella sediminis. Proteins placed by automatic annotation (unreviewed entries).

Member: apolipoprotein N-acyltransferase (EC 2.3.1.269). Genes: lnt (FB384_005081, A0A839XSF2)
  N-terminal S-1,2-diacyl-sn-glyceryl-L-cysteinyl-[lipoprotein] + a glycerophospholipid = N-acyl-S-1,2-diacyl-sn-glyceryl-L-cysteinyl-[lipoprotein] + a 2-acyl-sn-glycero-3-phospholipid + H(+) [RHEA:48228]

Pathway: lipoprotein biosynthesis (N-acyl transfer) (protein modification) in Prauserella sediminis.
